Organism: Cucumis sativus
Source: MapMan bin assignment (MapMan store resource 536)

Genes assigned to this bin (1):
- csav3_6g039100

MapMan bin: RNA biosynthesis > RNA polymerase II-dependent transcription > transcription co-activation > SAGA complex > component CHR5
Identifier: 15.3.4.3.4
Parent bin: RNA biosynthesis > RNA polymerase II-dependent transcription > transcription co-activation > SAGA complex
